MapMan bin: 4 > 3 > 2 > 5 > 2
Species: Solanum tuberosum
Database: MapMan bin assignment (Mercator4 v7, UniTato)
Identifier: 4.3.2.5.2
Parent bin: Amino acid metabolism > pyruvate group amino acid biosynthesis > pyruvate-derived amino acids > leucine biosynthesis
Child terms with annotated genes: 4 > 3 > 2 > 5 > 2 > 1 (2); 4 > 3 > 2 > 5 > 2 > 2 (1)

4 > 3 > 2 > 5 > 2 > 1 (2):
- Soltu.DM.09G027630
- Soltu.DM.03G000790

4 > 3 > 2 > 5 > 2 > 2 (1):
Soltu.DM.06G018090
